One subsystem of AGORA2 Eggerthella sinensis DSM 16107, a genome-scale metabolic model of Eggerthella sinensis DSM 16107, version 2.01: 5 reactions and 6 genes.

- D-Glucose 1-phosphate + H+ + UTP ⇌ Diphosphate + UDPglucose in the cytosol. UTP-Glucose-1-Phosphate Uridylyltransferase (EC 2.7.7.9), encoded by C1876_RS01310. MetaNetX MNXR69105.
- UDPglucose ⇌ UDP-D-galactose(2-) in the cytosol. UDPglucose 4-Epimerase (EC 5.1.3.2), encoded by galE or C1876_RS15950. KEGG R00291; MetaNetX MNXR105057.
- D-galactopyranose 1-phosphate + H+ + UTP ⇌ Diphosphate + UDP-D-galactose(2-) in the cytosol. Galactose-1-Phosphate Uridylyltransferase (EC 2.7.7.10, 2.7.7.64), encoded by C1876_RS06430. Rhea 14212; KEGG R00502; MetaNetX MNXR100014.
- H2O + Lactose → D-Galactose + D-glucose in the cytosol. b-galactosidase (EC 3.2.1.23), encoded by C1876_RS06440. MetaNetX MNXR93705.
- ATP + D-Galactose → ADP + D-galactopyranose 1-phosphate + H+ in the cytosol. Galactokinase (EC 2.7.1.6), encoded by C1876_RS06435. MetaNetX MNXR32659.

Genes: C1876_RS06435, C1876_RS06430, C1876_RS01310, C1876_RS06440, galE, C1876_RS15950

Subsystem: Galactose metabolism